EMBL GEMs Desulfovibrio brasiliensis JCM 12178: Sulfur metabolism
Organism: Desulfovibrio brasiliensis JCM 12178
3 reactions and 2 genes.
The model file names no subsystems; reactions are grouped by the subsystem or pathway that their identifiers have in BiGG, VMH, KEGG or MetaCyc, so a group may be only a fragment of its pathway.

reaction | equation | compartment | EC | gene rule | PMID
SULR2pp: Sulfite reductase (menaquinol) periplasmic | 3 Menaquinol 8 [cytosol] + 2 H+ [periplasm] + Sulfite [periplasm] → 3 Menaquinone 8 [cytosol] + 3 H2O [periplasm] + Hydrogen sulfide [periplasm] | several | - | - | -
SULR3: Sulfite reductase (ferredoxin dependent) | 8 H+ + Sulfite + 3 Ferredoxin (reduced form 4:2) → 3 H2O + Hydrogen sulfide + 3 Ferredoxin (oxidized form 4:2) | cytosol | - | WP_054648281.1 and WP_054648688.1 | -
SULRi: Sulfite reductase (NADPH2) | 5 H+ + 3 Nicotinamide adenine dinucleotide phosphate - reduced + Sulfite → 3 H2O + Hydrogen sulfide + 3 Nicotinamide adenine dinucleotide phosphate | cytosol | 1.8.1.2 | WP_054648281.1 and WP_054648688.1 | -

Genes: WP_054648281.1, WP_054648688.1